microRNA family: miR-33-5p (seed UGCAUUG)
Species: Rattus norvegicus
Database: TargetScanHuman 8.0
Description: Members: rno-miR-33-5p GUGCAUUGUAGUUGCAUUGCA
Method: default predictions from seed matches in 3' UTRs; a lower score predicts stronger repression; sites lie in this species' sequence aligned to the human 3' UTR, and genes are matched by the human symbol

Cumulative weighted context++ score -0.4 or lower (9):
- Arl9 (ARF like GTPase 9)
- Celf2 (CUGBP, Elav-like family member 2)
- Crot (carnitine O-octanoyltransferase)
- Csn3 (casein kappa)
- En2 (engrailed homeobox 2)
- Hmga2 (high mobility group AT-hook 2)
- Snx9 (sorting nexin 9)
- Ywhah (tyrosine 3-monooxygenase/tryptophan 5-monooxygenase activation protein, eta)
- ZNF281

Score from -0.4 to -0.2 (24):
Mdm4 Hadhb Npc1 Slc25a25 Cdk6 Pcdh10 Atp8b1 ZNF804B Strbp Esco1 Map3k7 Naa15 Slc12a5 Eef1a1 Rgma Grik2 Rap2a Nipal4 Glcci1 Nsf Abca1 Tbc1d12 Dcun1d1 Fam222b

Score weaker than -0.2, or not scored (300):
Stau2, Erc1, Mospd1, Robo2, Rfx3, Grin3a, Ubn2, Tanc2, Hipk2, Srek1, Pip4k2c, Mboat2, Iqsec2, Abhd2, Scn8a, Fgf14, Eif2s2, Epha4, Ado, Pim3, Cpt1a, Vps35, Rnf115, Zcchc14, Cacna1c,
Hecw1, Esrrg, Dlec1, Snx2, Ttc28, Isoc2b, Msrb3, Ankrd13c, Btbd3, Tcf4, Pld5, Gdi2, Rimbp2, Ebag9, Mlst8, Usp47, Cilk1, Erbin, RP11-315D16.2, AC012215.1, Crebzf, Hunk, St18, Pcnx1, Fam120a,
Hoxc13, Mdga2, Paqr3, Rora, Acadsb, Setd7, Cdh6, Reep1, Capzb, Dnajb5, Dusp6, Onecut2, Prickle2, Mllt3, Pcdh7, Gbx2, Naaladl2, Lrrc4, Tnrc6c, Nfix, Gigyf1, Ppp1r9a, Sgip1, Zfp36l1, Mettl9,
KIAA1432, Onecut3, Eif5a2, Aggf1, Pln, Syt14, Cdk16, Ptgfrn, Trim2, Cdr2l, Ccdc71, Sri, Atp11c, Nrxn1, Dach1, Ebf1, Pja2, Zswim6, Zfpm2, Ndufb9, Suv39h1, Tsc22d2, Cntn4, Mapk6, Tardbp,
Ddx3x, Mob1b, C3orf70, Pde4d, Cadps, Ctbp2, Skp1, Tmem260, Kctd16, Pfn2, Entpd4, Smarca5, Meis2, Twist1, Nfia, Hcn1, Mmp2, Unc79, Axl, Hs3st4, Cpeb3, Pnma2, Sgcd, Btbd2, Zfp496,
Zc3h12c, Clstn2, Slitrk3, Togaram2, Rgs7bp, Kcnj1, Brd10, Arid5b, Adra2a, Ski, Nr4a2, Kcns2, Clpx, Dnajc15, Calml4, Gabra4, Cpeb2, Sema7a, Mmp16, Psme3, Gpr135, Rgs17, Bend6, Purb, Neurog2,
Dlgap2, Unc5d, Hipk1, Lin28a, Cttnbp2, Scn10a, Samd8, Hnrnpa3, Add1, Tmem86a, Larp4b, Etv1, Ndnf, Nrip1, Runx1t1, Bach2, Zfhx4, Pdgfra, Septin7, Asxl2, Apbb2, Cdc42bpa, Mrps25, Wdr37, Kmt2d,
Samd4a, Sec24c, Has3, Lrig1, Lingo1, Ano8, Qki, Kpna4, Irs2, Npat, Zbtb46, Ddx5, Phf12, Sim2, Sh2b3, Stt3b, Ahcyl1, Zfp24, Macrod2, COLCA1, KIAA0907, Gpr88, Atxn7l1, Gdnf, Hnrnpa2b1,
Kat6b, Pias4, Chn2, Crebrf, Map4k4, Rlim, Tfcp2l1, Syncrip, Tulp4, Camk2g, Sema3a, Hycc2, Klhl15, Naa30, Rfx7, Ncoa1, Shank2, Ap5m1, Bcl11b, Casc3, Ctnnd1, Gabrb2, Map3k3, Usp32, Nutf2,
Rims2, Nufip2, Desi1, Srebf1, Rnd2, St8sia3, Ark2c, Nicn1, Papola, Rnf180, Zfp292, Lcp1, Wdfy3, Fgf12, Prkaa1, Rcvrn, Dennd5b, USP6, Snrk, Meis1, Cend1, Fst, Mlxip, Thap1, Dkk1,
Abr, Rbpms2, Brwd3, Pde7a, Cadm2, Grm8, Foxp1, Nav3, Ddx3y, Cpeb4, Alx4, Kcnd3, Lrrc4c, Sh3kbp1, Kpna3, Smg1, Ncoa2, Trpm3, Frs2, Klf7, Hoxd10, Pdpk1, Slc6a5, Ptbp3, Hmgn1,
KIAA0087, Bmp3, Ppp6c, Plxdc2, Uncx, Cnnm1, Spin1, Atp1b1, Nhlh2, Pdzd8, Rbm18, Hmx3, Arpc2, Zdhhc3, Ncoa3, Csnk1d, Ubr5, Epha8, Satb2, Mrpl49, Ankrd12, Kmt2e, Togaram1, Vps13b, Traf3
